Oxidative phosphorylation in Fusarium tricinctum

Class: Energy metabolism. Proteins placed by automatic annotation (unreviewed entries).

Member: cytochrome-c oxidase (EC 7.1.1.9). Genes: cox1 (D2J269)
  4 Fe(II)-[cytochrome c] + O2 + 8 H(+)(in) = 4 Fe(III)-[cytochrome c] + 2 H2O + 4 H(+)(out) [RHEA:11436]
Other members. Genes: BKA59DRAFT_508664 (A0A8K0S7I9), BKA59DRAFT_472968 (A0A8K0WCY8)
